Organism: Scyliorhinus torazame. Proteins placed by automatic annotation (unreviewed entries).

Sub-pathway: GMP from XMP (L-Gln route)
Step 1 of 1: GMP synthase (glutamine-hydrolyzing) (EC 6.3.5.2). Genes: scyTo_0019707 (A0A401PPD9)
  XMP + L-glutamine + ATP + H2O = GMP + L-glutamate + AMP + diphosphate + 2 H(+) [RHEA:11680]

Pathway: GMP biosynthesis (purine metabolism) in Scyliorhinus torazame.
